A KEGG organism pathway
Organism: Pyrgilauda ruficollis (rufous-necked snowfinch) (Eukaryotes > Animals > Birds > Passeriformes)
Projected from a reference pathway through KEGG orthologs, so not all of it need apply to this organism.

## Interactions and regulation (reference wiring, genes placed by orthology)
PAN2 binds PAN3.
PABPC4/PABPC1/PABPC1L binds BTG4 group (BTG4, BTG1, TOB2, BTG2, TOB1, 121351298 [TOB]).
PABPC4/PABPC1/PABPC1L activates PAN3 by binding.
PABPC4/PABPC1/PABPC1L activates CNOT7/CNOT8.

## Genes
PFKM (121356079): ATP-dependent 6-phosphofructokinase, muscle type [K00850; EC 2.7.1.11]
PFKL (121363988): ATP-dependent 6-phosphofructokinase, liver type isoform X1 [K00850; EC 2.7.1.11]
PFKP (121365631): ATP-dependent 6-phosphofructokinase, platelet type isoform X1 [K00850; EC 2.7.1.11]
PNPT1 (121357137): polyribonucleotide nucleotidyltransferase 1, mitochondrial [K00962; EC 2.7.7.8]
PARN (121350910): poly(A)-specific ribonuclease PARN isoform X1 [K01148; EC 3.1.13.4]
PNLDC1 (121354913): poly(A)-specific ribonuclease PNLDC1 [K01148; EC 3.1.13.4]
ENO1 (121349624): alpha-enolase isoform X1 [K01689; EC 4.2.1.11]
ENO2 (121351571): gamma-enolase [K01689; EC 4.2.1.11]
TENT4B (121348918): terminal nucleotidyltransferase 4B [K03514; EC 2.7.7.19]
TENT4A (121358091): terminal nucleotidyltransferase 4A isoform X1 [K03514; EC 2.7.7.19]
EXOSC9 (121361544): exosome complex component RRP45 [K03678]
EXOSC2 (121357641): exosome complex component RRP4 [K03679]
EXOSC3 (121357522): exosome complex component RRP40 [K03681]
HSPA9 (121354964): stress-70 protein, mitochondrial [K04043]
HSPD1 (121356405): 60 kDa heat shock protein, mitochondrial [K04077; EC 5.6.1.7]
EXOSC1 (121350024): exosome complex component CSL4 isoform X1 [K07573]
CNOT4 (121357220): CCR4-NOT transcription complex subunit 4 isoform X1 [K10643; EC 2.3.2.27]
PAN2 (121358951): PAN2-PAN3 deadenylation complex catalytic subunit PAN2 isoform X1 [K12571; EC 3.1.13.4]
PAN3 (121364150): PAN2-PAN3 deadenylation complex subunit PAN3 isoform X1 [K12572]
CNOT7 (121360286): CCR4-NOT transcription complex subunit 7 isoform X1 [K12581]
CNOT8 (121361426): CCR4-NOT transcription complex subunit 8 [K12581]
DCPS (121360569): m7GpppX diphosphatase [K12584; EC 3.6.1.59]
DIS3 (121355628): exosome complex exonuclease RRP44 [K12585; EC 3.1.13.-]
EXOSC8 (121353242): exosome complex component RRP43 [K12586]
EXOSC6 (121348789): LOW QUALITY PROTEIN: exosome complex component MTR3 [K12587]
EXOSC7 (121353179): exosome complex component RRP42 [K12589]
EXOSC5 (121351294): exosome complex component RRP46 [K12590]
EXOSC10 (121351422): exosome component 10 isoform X1 [K12591; EC 3.1.13.-]
C1D (121358651): nuclear nucleic acid-binding protein C1D [K12592]
MPHOSPH6 (121348892): M-phase phosphoprotein 6 [K12593]
ZCCHC7 (121351315): zinc finger CCHC domain-containing protein 7 [K12597]
MTREX (121355314): exosome RNA helicase MTR4 [K12598; EC 5.6.2.6]
SKIC3 (121365367): tetratricopeptide repeat protein 37 isoform X1 [K12600]
SKIC8 (121365481): WD repeat-containing protein 61 isoform X1 [K12602]
CNOT6L (121349311): CCR4-NOT transcription complex subunit 6-like isoform X1 [K12603; EC 3.1.13.4]
CNOT6 (121361312): CCR4-NOT transcription complex subunit 6 isoform X1 [K12603; EC 3.1.13.4]
CNOT1 (121348777): CCR4-NOT transcription complex subunit 1 isoform X1 [K12604]
CNOT2 (121352537): CCR4-NOT transcription complex subunit 2 [K12605]
CNOT9 (121356583): CCR4-NOT transcription complex subunit 9 isoform X1 [K12606]
CNOT10 (121352936): CCR4-NOT transcription complex subunit 10 isoform X1 [K12607]
DCP1A (121351589): mRNA-decapping enzyme 1A [K12610; EC 3.-.-.-]
DCP1B (121362734): mRNA-decapping enzyme 1B [K12611; EC 3.-.-.-]
DCP2 (121355543): m7GpppN-mRNA hydrolase [K12613; EC 3.6.1.62]
DDX6 (121348481): probable ATP-dependent RNA helicase DDX6 [K12614; EC 5.6.2.7]
EDC3 (121365484): enhancer of mRNA-decapping protein 3 [K12615]
EDC4 (121348819): enhancer of mRNA-decapping protein 4 [K12616]
PATL1 (121355194): protein PAT1 homolog 1 isoform X1 [K12617]
XRN1 (121357923): 5'-3' exoribonuclease 1 isoform X1 [K12618; EC 3.1.13.-]
XRN2 (121357041): 5'-3' exoribonuclease 2 [K12619; EC 3.1.13.-]
LSM1 (121359146): U6 snRNA-associated Sm-like protein LSm1 [K12620]
LSM3 (121352472): U6 snRNA-associated Sm-like protein LSm3 [K12622]
LSM4 (121352675): U6 snRNA-associated Sm-like protein LSm4 [K12623]
LSM5 (121349038): U6 snRNA-associated Sm-like protein LSm5 isoform X1 [K12624]
LSM6 (121365243): U6 snRNA-associated Sm-like protein LSm6 [K12625]
LSM7 (121354664): U6 snRNA-associated Sm-like protein LSm7 [K12626]
LSM8 (121355822): LSM8 homolog, U6 small nuclear RNA associated isoform X1 [K12627]
PABPC4 (121349955): polyadenylate-binding protein 4 [K13126]
PABPC1 (121355305): polyadenylate-binding protein 1 isoform X1 [K13126]
PABPC1L (121359713): polyadenylate-binding protein 1-like [K13126]
DHX36 (121353680): ATP-dependent DNA/RNA helicase DHX36 [K14442; EC 5.6.2.6]
121351298: protein BTG1-like [K14443]
BTG4 (121355742): protein BTG4 [K14443]
BTG1 (121357180): protein BTG1 [K14443]
TOB2 (121361093): protein Tob2 isoform X1 [K14443]
BTG2 (121362373): protein BTG2 [K14443]
TOB1 (121363841): protein Tob1 [K14443]
DIS3L (121354422): DIS3-like exonuclease 1 isoform X1 [K18681; EC 3.1.13.-]

Name of this pathway: RNA degradation - Pyrgilauda ruficollis (rufous-necked snowfinch)
KEGG pathway pruf03018
Class: Genetic Information Processing > Folding, sorting and degradation

The correct processing, quality control and turnover of cellular RNA molecules are critical to many aspects in the expression of genetic information. In eukaryotes, two major pathways of mRNA decay exist and both pathways are initiated by poly(A) shortening of the mRNA. In the 5' to 3' pathway, this is followed by decapping which then permits the 5' to 3' exonucleolytic degradation of transcripts. In the 3' to 5' pathway, the exosome, a large multisubunit complex, plays a key role. The exosome exists in archaeal cells, too. In bacteria, endoribonuclease E, a key enzyme involved in RNA decay and processing, organizes a protein complex called degradosome. RNase E or R interacts with the phosphate-dependent exoribonuclease polynucleotide phosphorylase, DEAD-box helicases, and additional factors in the RNA-degrading complex.
